Solute transport > carrier-mediated transport > MFS superfamily > iron-regulated metal cation transporter (FPN)
Panicum hallii, MapMan bin assignment (PLAZA 5.0)

Identifier: 24.2.2.13
Parent bin: Solute transport > carrier-mediated transport > MFS superfamily

Genes assigned to this bin (3):
- Pahal.4G111500
- Pahal.3G106300
- Pahal.3G461400
